CMP-3-deoxy-D-manno-octulosonate biosynthesis in Prodigiosinella confusarubida

Class: Nucleotide-sugar biosynthesis. Proteins placed by automatic annotation (unreviewed entries).

Sub-pathway: CMP-3-deoxy-D-manno-octulosonate from 3-deoxy-D-manno-octulosonate and CTP
Step 1 of 1: 3-deoxy-manno-octulosonate cytidylyltransferase (EC 2.7.7.38). Genes: kdsB (Ser39006_015560, A0A2I5TLJ9)
  3-deoxy-alpha-D-manno-oct-2-ulosonate + CTP = CMP-3-deoxy-beta-D-manno-octulosonate + diphosphate [RHEA:23448]
